Organism: Oryza sativa Japonica Group
Source: MapMan bin assignment (MapMan store resource 541)

Genes assigned to this bin (6):
- LOC4328646 (protein WVD2-like 5)
- LOC4334440 (protein WVD2-like 2)
- LOC4341479 (protein WVD2-like 5)
- LOC4342589 (protein WVD2-like 1)
- LOC4350753 (protein WVD2-like 4)
- LOC4350827 (protein WVD2-like 1)

MapMan bin: Cytoskeleton organisation > microtubular network > microtubule dynamics > microtubule-stabilizing factor (WDL)
Identifier: 20.1.5.2
Parent bin: Cytoskeleton organisation > microtubular network > microtubule dynamics
